Gut microbiome atlas model msp_0566: Fatty acid elongation
Organism: unclassified Clostridiales 5 (metagenomic species pangenome msp_0566)
13 reactions.
The model file names no subsystems; reactions are grouped by the subsystem or pathway that their identifiers have in BiGG, VMH, KEGG or MetaCyc, so a group may be only a fragment of its pathway.

1. Acetyl-CoA:acetyl-CoA C-acetyltransferase, EC 2.3.1.9, 2.3.1.16
   CoA + 3-Oxohexanoyl-CoA → Acetyl-CoA + Butyryl-CoA  (cytosol)

2. Octanoyl-CoA:acetyl-CoA C-acyltransferase, EC 2.3.1.16
   CoA + 3-Oxodecanoyl-CoA → Acetyl-CoA + Octanoyl-CoA  (cytosol)

3. myristoyl-CoA:acetylCoA C-myristoyltransferase, EC 2.3.1.16, 2.3.1.155
   CoA + 3-Oxopalmitoyl-CoA → Acetyl-CoA + Myristoyl-CoA  (cytosol)

4. (S)-3-Hydroxydodecanoyl-CoA hydro-lyase, EC 4.2.1.17, 4.2.1.74
   (S)-3-Hydroxydodecanoyl-CoA ⇌ H2O + (2E)-Dodecenoyl-CoA  (cytosol)

5. (S)-3-Hydroxyhexadecanoyl-CoA hydro-lyase, EC 4.2.1.17, 4.2.1.74
   (S)-3-Hydroxyhexadecanoyl-CoA ⇌ H2O + (2E)-Hexadecenoyl-CoA  (cytosol)

6. (S)-3-Hydroxytetradecanoyl-CoA hydro-lyase, EC 4.2.1.17, 4.2.1.74
   (S)-3-Hydroxytetradecanoyl-CoA ⇌ H2O + (2E)-Tetradecenoyl-CoA  (cytosol)

7. Decanoyl-CoA:acetyl-CoA C-acyltransferase, EC 2.3.1.16
   CoA + 3-Oxododecanoyl-CoA → Acetyl-CoA + Decanoyl-CoA  (cytosol)

8. (S)-Hydroxydecanoyl-CoA hydro-lyase, EC 4.2.1.17, 4.2.1.74
   (S)-Hydroxydecanoyl-CoA ⇌ H2O + (2E)-Decenoyl-CoA  (cytosol)

9. (S)-Hydroxyoctanoyl-CoA hydro-lyase, EC 4.2.1.17, 4.2.1.74
   (S)-Hydroxyoctanoyl-CoA ⇌ H2O + (2E)-Octenoyl-CoA  (cytosol)

10. Hexanoyl-CoA:acetyl-CoA C-acyltransferase, EC 2.3.1.16
   CoA + 3-Oxooctanoyl-CoA → Acetyl-CoA + Hexanoyl-CoA  (cytosol)

11. (S)-Hydroxyhexanoyl-CoA hydro-lyase, EC 4.2.1.17, 4.2.1.74
   (S)-Hydroxyhexanoyl-CoA ⇌ H2O + (2E)-Hexenoyl-CoA  (cytosol)

12. (3S)-3-Hydroxyacyl-CoA hydro-lyase, EC 4.2.1.17, 4.2.1.74
   (S)-3-Hydroxyacyl-CoA ⇌ H2O + trans-2-Enoyl-CoA  (cytosol)

13. Lauroyl-CoA:acetyl-CoA C-acyltransferase, EC 2.3.1.16
   CoA + 3-Oxotetradecanoyl-CoA → Acetyl-CoA + Lauroyl-CoA  (cytosol)